PGSC0003DMG400029815 targets
Solanum tuberosum, PlantRegMap

Method: promoter motif matches that lie in conserved elements or pass the FunTFBS conservation filter

Targets with a functional binding site (FunTFBS) (18):
PGSC0003DMG401008889, PGSC0003DMG400024176, PGSC0003DMG400002069, PGSC0003DMG400013176, PGSC0003DMG400017149, PGSC0003DMG400001896, PGSC0003DMG400023159, PGSC0003DMG400015524, PGSC0003DMG400015626, PGSC0003DMG400009181, PGSC0003DMG400024699, PGSC0003DMG400002681, PGSC0003DMG400026213, PGSC0003DMG400016446, PGSC0003DMG400042108, PGSC0003DMG400028140, PGSC0003DMG400042533, PGSC0003DMG400005649

Targets with a motif in a conserved element (32):
PGSC0003DMG400007384, PGSC0003DMG400010230, PGSC0003DMG400013864, PGSC0003DMG400040086, PGSC0003DMG400009035, PGSC0003DMG400002493, PGSC0003DMG402010654, PGSC0003DMG400000138, PGSC0003DMG400006152, PGSC0003DMG401014462, PGSC0003DMG403024899, PGSC0003DMG400024521, PGSC0003DMG400006178, PGSC0003DMG400024712, PGSC0003DMG400002539, PGSC0003DMG400012665, PGSC0003DMG400006146, PGSC0003DMG400030410, PGSC0003DMG400020060, PGSC0003DMG400025984, PGSC0003DMG402005635, PGSC0003DMG400006362, PGSC0003DMG400019246, PGSC0003DMG400011457, PGSC0003DMG400031221,
PGSC0003DMG400016769, PGSC0003DMG400009478, PGSC0003DMG400027176, PGSC0003DMG400002488, PGSC0003DMG400027425, PGSC0003DMG400019005, PGSC0003DMG400008418
